Coenzyme metabolism > FMN/FAD biosynthesis > FAD pyrophosphatase
Magnolia biondii, MapMan bin assignment (PLAZA 5.0)

Identifier: 7.10.12
Parent bin: Coenzyme metabolism > FMN/FAD biosynthesis

Genes assigned to this bin (1):
- MBI08_g23085_MAGBIO
